(R)-pantothenate biosynthesis in Pseudoxanthomonas composti

Class: Cofactor biosynthesis. Proteins placed by automatic annotation (unreviewed entries).

Sub-pathway: (R)-pantoate from 3-methyl-2-oxobutanoate
Step 1 of 2: 3-methyl-2-oxobutanoate hydroxymethyltransferase (EC 2.1.2.11). Genes: panB (EPA99_16620, A0A4Q1JTM9)
  (6R)-5,10-methylene-5,6,7,8-tetrahydrofolate + 3-methyl-2-oxobutanoate + H2O = 2-dehydropantoate + (6S)-5,6,7,8-tetrahydrofolate [RHEA:11824]
Step 2 of 2: 2-dehydropantoate 2-reductase (EC 1.1.1.169). Genes: panE (EPA99_09520, A0A4Q1JVA4), EPA99_07420 (A0A4Q1JW00)
  (R)-pantoate + NADP(+) = 2-dehydropantoate + NADPH + H(+) [RHEA:16233]

Sub-pathway: beta-alanine from L-aspartate
Step 1 of 1: aspartate 1-decarboxylase (EC 4.1.1.11). Genes: panD (EPA99_16630, A0A4V1N0R1)
  L-aspartate + H(+) = beta-alanine + CO2 [RHEA:19497]

Sub-pathway: (R)-pantothenate from (R)-pantoate and beta-alanine
Step 1 of 1: pantoate--beta-alanine ligase (AMP-forming) (EC 6.3.2.1). Genes: panC (EPA99_16625, A0A4Q1JRT7)
  (R)-pantoate + beta-alanine + ATP = (R)-pantothenate + AMP + diphosphate + H(+) [RHEA:10912]
